Organism: Pigmentiphaga H8, genome GCF_003854895.1 (Betaproteobacteria); 7 of 9 orthologous groups of one pathway present.

- FolE, GTP cyclohydrolase I (COG0302; EC 3.5.4.16): EGT29_RS10350 (WP_124688950.1, 245 aa), EGT29_RS19515 (WP_124690531.1, 181 aa)
- NIF3, GTP cyclohydrolase II (COG0327; EC 3.5.4.16): EGT29_RS24780 (WP_124691494.1, 274 aa)
- FolB, Dihydroneopterin aldolase (COG1539; EC 4.1.2.25): EGT29_RS25515 (WP_124691622.1, 123 aa)
- FolK, 7,8-dihydro-6-hydroxymethylpterin-pyrophosphokinase (COG0801; EC 2.7.6.3): EGT29_RS19835 (WP_124690587.1, 162 aa)
- FolP, Dihydropteroate synthase (COG0294; EC 2.5.1.15): EGT29_RS18970 (WP_124690436.1, 286 aa)
- FolC, Folylpolyglutamate synthase/Dihydrofolate synthase (COG0285; EC 6.3.2.12;EC 6.3.2.17): EGT29_RS12240 (WP_124689259.1, 441 aa)
- FolA, Dihydrofolate reductase (COG0262; EC 1.5.1.3): EGT29_RS05635 (WP_124688097.1, 163 aa)
Not found in this genome: FolE2 (COG1469), PhoA (COG1785)

Pathway or system: Folate biosynthesis.
